S-adenosylmethioninamine biosynthesis in Acetobacter oeni

Class: Amine and polyamine biosynthesis. Proteins placed by automatic annotation (unreviewed entries).

Sub-pathway: S-adenosylmethioninamine from S-adenosyl-L-methionine
Step 1 of 1: adenosylmethionine decarboxylase (EC 4.1.1.50). Genes: speH (AOE01nite_04230, A0A511XGZ2)
  S-adenosyl-L-methionine + H(+) = S-adenosyl 3-(methylsulfanyl)propylamine + CO2 [RHEA:15981]
